Pathway: Novobiocin biosynthesis - Candidatus Nitrosocosmicus franklandianus
KEGG pathway nfn00401
Organism: Candidatus Nitrosocosmicus franklandianus (Prokaryotes > Archaea > Nitrososphaerota > Nitrosocosmicus)
Projected from a reference pathway through KEGG orthologs, so not all of it need apply to this organism.
Class: Metabolism > Biosynthesis of other secondary metabolites

Reactions
L-Tyrosine <=> 3-(4-Hydroxyphenyl)pyruvate. L-Tyrosine + 2-Oxoglutarate <=> 3-(4-Hydroxyphenyl)pyruvate + L-Glutamate (R00734, EC 2.6.1.1, 2.6.1.9). Catalysed by aspartate aminotransferase: aspC (NFRAN_0118); histidinol-phosphate aminotransferase: hisC (NFRAN_1754).
Prephenate => 3-(4-Hydroxyphenyl)pyruvate. Prephenate + NAD+ <=> 3-(4-Hydroxyphenyl)pyruvate + CO2 + NADH + H+ (R01728, EC 1.3.1.12). Catalysed by prephenate dehydrogenase: NFRAN_0117.
